# Staphylococcus lugdunensis SQ078

Carbohydrate-active enzymes of this genome, by CAZy family (locus or protein name [GenBank protein]).
Taxonomy ID: 28035
Lineage: cellular organisms; Bacteria; Bacillati; Bacillota; Bacilli; Caryophanales; Staphylococcaceae; Staphylococcus
Glycoside Hydrolases (GH) in 16 proteins; GlycosylTransferases (GT) in 23 proteins; Carbohydrate Esterases (CE) in 2 proteins; Carbohydrate-Binding Modules (CBM) in 5 proteins

GH1 (2): ABEG07_01985 [XAX13608.1]; ABEG07_04505 (LacG) [XAX14439.1]
GH13 (2): ABEG07_12150 (TreC) [XAX13140.1]; ABEG07_07440 [XAX14462.1]
GH20 (1): ABEG07_00135 [XAX13262.1]
GH25 (1): ABEG07_12425 [XAX13190.1]
GH32 (2): ABEG07_12545 [XAX13214.1]; ABEG07_05225 [XAX14205.1]
GH73 (5): ABEG07_00595 [XAX13345.1]; ABEG07_01565 [XAX13531.1]; ABEG07_03700 [XAX13933.1]; ABEG07_06220 [XAX14359.1]; ABEG07_09490 [XAX12653.1]
GH170 (1): ABEG07_03665 [XAX13926.1]
GHnc (2): ABEG07_02185 [XAX13647.1]; ABEG07_04955 [XAX14158.1]
GT2 (8): ABEG07_11565 [XAX13048.1]; ABEG07_11160 [XAX12974.1]; ABEG07_01000 [XAX13422.1]; ABEG07_02040 [XAX13619.1]; ABEG07_10890 [XAX12922.1]; ABEG07_11185 [XAX12979.1]; ABEG07_02035 [XAX13618.1]; ABEG07_00130 (IcaA) [XAX13261.1]
GT4 (7): ABEG07_11165 [XAX12975.1]; ABEG07_02225 [XAX13654.1]; ABEG07_01755 [XAX13565.1]; ABEG07_07645 (BshA) [XAX12312.1]; ABEG07_03450 [XAX13884.1]; ABEG07_02625 [XAX13730.1]; ABEG07_01740 [XAX13562.1]
GT26 (1): ABEG07_11215 (TarA) [XAX12984.1]
GT28 (2): ABEG07_07965 [XAX12371.1]; ABEG07_09635 [XAX12679.1]
GT51 (3): ABEG07_06420 [XAX14394.1]; ABEG07_05705 (SgtB) [XAX14297.1]; ABEG07_07685 [XAX12320.1]
GT119 (2): ABEG07_09175 [XAX12594.1]; ABEG07_05010 [XAX14168.1]
CE4 (1): ABEG07_00120 (IcaB) [XAX13259.1]
CE9 (1): ABEG07_01370 (NagA) [XAX13493.1]
CBM50 (3): ABEG07_08640 [XAX12493.1]; ABEG07_10625 [XAX12871.1]; ABEG07_07540 (EbpS) [XAX12291.1]
CBM50+CBM50 (1): ABEG07_11065 [XAX12955.1]
CBM50+CBM50+CBM50 (1): ABEG07_12200 [XAX13147.1]